Organism: Knoellia subterranea KCTC 19937. Proteins placed by automatic annotation (unreviewed entries).

Sub-pathway: glycine from L-threonine
Step 2 of 2: glycine C-acetyltransferase (EC 2.3.1.29). Genes: kbl (N803_09990, A0A0A0JL03)
  glycine + acetyl-CoA = (2S)-2-amino-3-oxobutanoate + CoA [RHEA:20736]

Pathway: L-threonine degradation via oxydo-reductase pathway (amino-acid degradation) in Knoellia subterranea KCTC 19937.
